A KEGG organism pathway
Organism: Roseicyclus elongatus (Prokaryotes > Bacteria > Alphaproteobacteria > Roseicyclus)
Projected from a reference pathway through KEGG orthologs, so not all of it need apply to this organism.

## Reaction sequence 1
(1) Acetyl-CoA => Acetoacetyl-CoA. 2 Acetyl-CoA <=> CoA + Acetoacetyl-CoA (R00238, EC 2.3.1.9). Catalysed by acetyl-CoA C-acetyltransferase: roselon_00994, roselon_01479, roselon_00829, roselon_03624.
(2) Acetoacetyl-CoA => (R)-3-Hydroxybutanoyl-CoA. (R)-3-Hydroxybutanoyl-CoA + NADP+ <=> Acetoacetyl-CoA + NADPH + H+ (R01977, EC 1.1.1.36). Catalysed by acetoacetyl-CoA reductase: roselon_01477.
(3) (R)-3-Hydroxybutanoyl-CoA => Crotonoyl-CoA. (R)-3-Hydroxybutanoyl-CoA <=> Crotonoyl-CoA + H2O (R03027, EC 4.2.1.55). Catalysed by 3-hydroxybutyryl-CoA dehydratase: roselon_01962.
(4) Crotonoyl-CoA => (2S)-Ethylmalonyl-CoA. (2S)-Ethylmalonyl-CoA + NADP+ <=> Crotonoyl-CoA + CO2 + NADPH + H+ (R09291, EC 1.3.1.85). Catalysed by crotonyl-CoA carboxylase/reductase: roselon_01708.
(5) (2S)-Ethylmalonyl-CoA <=> (2R)-Ethylmalonyl-CoA (R09979, EC 5.1.99.1). Catalysed by methylmalonyl-CoA/ethylmalonyl-CoA epimerase: roselon_00075.
(6) (2R)-Ethylmalonyl-CoA <=> (2S)-Methylsuccinyl-CoA (R09292, EC 5.4.99.63). Catalysed by ethylmalonyl-CoA mutase: roselon_01711.
(7) (2S)-Methylsuccinyl-CoA => 2-Methylfumaryl-CoA. (2S)-Methylsuccinyl-CoA + Electron-transferring flavoprotein <=> 2-Methylfumaryl-CoA + Reduced electron-transferring flavoprotein (R09293, EC 1.3.8.12). Catalysed by (2S)-methylsuccinyl-CoA dehydrogenase: roselon_01508.
(8) 2-Methylfumaryl-CoA => L-erythro-3-Methylmalyl-CoA. L-erythro-3-Methylmalyl-CoA <=> 2-Methylfumaryl-CoA + H2O (R05076, EC 4.2.1.148). Catalysed by 2-methylfumaryl-CoA hydratase: roselon_01724.
(9) L-erythro-3-Methylmalyl-CoA => Propanoyl-CoA + Glyoxylate. Propanoyl-CoA + Glyoxylate <=> L-erythro-3-Methylmalyl-CoA (R00934, EC 4.1.3.24). Catalysed by malyl-CoA/(S)-citramalyl-CoA lyase: roselon_02260, roselon_01454.
(10) Glyoxylate <=> L-Malyl-CoA. L-Malyl-CoA <=> Acetyl-CoA + Glyoxylate (R00473, EC 4.1.3.24). Catalysed by malyl-CoA/(S)-citramalyl-CoA lyase: roselon_02260, roselon_01454.
(11) L-Malyl-CoA => (S)-Malate. L-Malyl-CoA + H2O <=> (S)-Malate + CoA (R10612, EC 3.1.2.30). Catalysed by (3S)-malyl-CoA thioesterase: roselon_01727.
(12) From the product of step 9: Propanoyl-CoA => (S)-Methylmalonyl-CoA. ATP + Propanoyl-CoA + HCO3- <=> ADP + Orthophosphate + (S)-Methylmalonyl-CoA (R01859, EC 6.4.1.3). Catalysed by propionyl-CoA carboxylase beta subunit: roselon_00294.
(13) (S)-Methylmalonyl-CoA => (R)-Methylmalonyl-CoA. (R)-Methylmalonyl-CoA <=> (S)-Methylmalonyl-CoA (R02765, EC 5.1.99.1). Catalysed by methylmalonyl-CoA/ethylmalonyl-CoA epimerase: roselon_00075.
(14) (R)-Methylmalonyl-CoA <=> Succinyl-CoA (R00833, EC 5.4.99.2). Catalysed by methylmalonyl-CoA mutase: roselon_00285.

## Reaction sequence 2 (genes listed for only part of it)
(1) Acetyl-CoA + Oxaloacetate <=> Citrate. Citrate + CoA <=> Acetyl-CoA + H2O + Oxaloacetate (R00351, EC 2.3.3.1). Catalysed by citrate synthase: roselon_03151.
(2) Citrate <=> cis-Aconitate. Citrate <=> cis-Aconitate + H2O (R01325, EC 4.2.1.3). Catalysed by aconitate hydratase: roselon_03277; aconitate hydratase 2 / 2-methylisocitrate dehydratase: roselon_02138.
(3) cis-Aconitate <=> Isocitrate. Isocitrate <=> cis-Aconitate + H2O (R01900, EC 4.2.1.3). Catalysed by aconitate hydratase: roselon_03277; aconitate hydratase 2 / 2-methylisocitrate dehydratase: roselon_02138.
(4) Isocitrate => Glyoxylate. Reaction R00479. No gene is listed for this step.
(5) Acetyl-CoA + Glyoxylate => (S)-Malate. Reaction R00473 (roselon_02260, roselon_01454), as in step 10 of reaction sequence 1. Then: Reaction R10612 (roselon_01727), as in step 11 of reaction sequence 1.
(6) (S)-Malate <=> Oxaloacetate. (S)-Malate + NAD+ <=> Oxaloacetate + NADH + H+ (R00342, EC 1.1.1.37). Catalysed by malate dehydrogenase: roselon_01728.

## Further reactions
- 2-Phosphoglycolate => Glycolate. 2-Phosphoglycolate + H2O <=> Glycolate + Orthophosphate (R01334, EC 3.1.3.18). Catalysed by phosphoglycolate phosphatase: roselon_00033, roselon_00098, roselon_00436, roselon_01591.
- Glycolate + Oxygen <=> Glyoxylate + Hydrogen peroxide (R00475, EC 1.1.3.15). Catalysed by glycolate dehydrogenase FAD-linked subunit: roselon_01623; glycolate dehydrogenase FAD-binding subunit: roselon_01624; glycolate dehydrogenase iron-sulfur subunit: roselon_01625.
- Glyoxylate + L-Glutamate => 2-Oxoglutarate + Glycine. Glycine + 2-Oxoglutarate <=> Glyoxylate + L-Glutamate (R00372, EC 2.6.1.44). Catalysed by alanine-glyoxylate transaminase / serine-glyoxylate transaminase / serine-pyruvate transaminase: roselon_00135, roselon_01765, roselon_02259.
- Glyoxylate => Glycine. L-Alanine + Glyoxylate <=> Pyruvate + Glycine (R00369, EC 2.6.1.44). Catalysed by alanine-glyoxylate transaminase / serine-glyoxylate transaminase / serine-pyruvate transaminase: roselon_00135, roselon_01765, roselon_02259.
- Glycine => L-Serine. 5,10-Methylenetetrahydrofolate + Glycine + H2O <=> Tetrahydrofolate + L-Serine (R00945, EC 2.1.2.1). Catalysed by glycine hydroxymethyltransferase: roselon_03645, roselon_02778.
- L-Serine + Glyoxylate <=> Hydroxypyruvate + Glycine (R00588, EC 2.6.1.45). Catalysed by alanine-glyoxylate transaminase / serine-glyoxylate transaminase / serine-pyruvate transaminase: roselon_00135, roselon_01765, roselon_02259.
- Hydroxypyruvate => D-Glycerate. D-Glycerate + NAD+ <=> Hydroxypyruvate + NADH + H+ (R01388, EC 1.1.1.26, 1.1.1.81). Catalysed by glyoxylate reductase: roselon_00388; glyoxylate/hydroxypyruvate reductase: roselon_00522.
- Hydroxypyruvate => D-Glycerate. D-Glycerate + NADP+ <=> Hydroxypyruvate + NADPH + H+ (R01392, EC 1.1.1.79, 1.1.1.81). Catalysed by glyoxylate/hydroxypyruvate reductase: roselon_00522.
- Glycine => Ammonia. Glycine + Tetrahydrofolate + NAD+ <=> 5,10-Methylenetetrahydrofolate + Ammonia + CO2 + NADH + H+ (R01221, EC 1.4.1.27). Catalysed by glycine cleavage system P protein (glycine dehydrogenase): roselon_00505; dihydrolipoyl dehydrogenase: roselon_01740, roselon_02604; glycine cleavage system T protein (aminomethyltransferase): roselon_03552, roselon_00507; glycine cleavage system H protein: roselon_00506.
- Formate <=> CO2. Formate + NAD+ <=> H+ + CO2 + NADH (R00519, EC 1.17.1.9). Catalysed by formate dehydrogenase major subunit: roselon_03227; formate dehydrogenase iron-sulfur subunit: roselon_03228; formate dehydrogenase subunit delta: roselon_03225; formate dehydrogenase subunit gamma: roselon_03229.
- Oxalate => Oxalyl-CoA. ATP + Oxalate + CoA <=> AMP + Diphosphate + Oxalyl-CoA (R01558, EC 6.2.1.8). Catalysed by oxalate---CoA ligase: roselon_02126.
- (S)-Malate => L-Malyl-CoA. ATP + (S)-Malate + CoA <=> ADP + Orthophosphate + L-Malyl-CoA (R01256, EC 6.2.1.9). Catalysed by malate-CoA ligase subunit alpha: roselon_02262; malate-CoA ligase subunit beta: roselon_02261.
- Glycolate <=> Glyoxylate. Glycolate + NADP+ <=> Glyoxylate + NADPH + H+ (R00465, EC 1.1.1.79). Catalysed by glyoxylate/hydroxypyruvate reductase: roselon_00522.
- Glycolate => Glyoxylate. Glycolate + Acceptor <=> Glyoxylate + Reduced acceptor (R00476, EC 1.1.99.14). Catalysed by glycolate dehydrogenase FAD-linked subunit: roselon_01623; glycolate dehydrogenase FAD-binding subunit: roselon_01624; glycolate dehydrogenase iron-sulfur subunit: roselon_01625.
- Glycolate <=> Glyoxylate. Glycolate + NAD+ <=> Glyoxylate + NADH + H+ (R00717, EC 1.1.1.26). Catalysed by glyoxylate reductase: roselon_00388.
- L-Glutamate => L-Glutamine. ATP + L-Glutamate + Ammonia <=> ADP + Orthophosphate + L-Glutamine (R00253, EC 6.3.1.2). Catalysed by glutamine synthetase: roselon_03468, roselon_00214, roselon_00217.
- D-Glycerate => 2-Phospho-D-glycerate. D-Glycerate + ATP <=> 2-Phospho-D-glycerate + ADP (R08572, EC 2.7.1.165). Catalysed by glycerate 2-kinase: roselon_00713.
- Acetate => Acetyl-CoA. ATP + Acetate + CoA <=> AMP + Diphosphate + Acetyl-CoA (R00235, EC 6.2.1.1). Catalysed by acetyl-CoA synthetase: roselon_03380, roselon_00576, roselon_02198, roselon_02034.
- 4-Hydroxy-2-oxoglutarate <=> Pyruvate + Glyoxylate (R00470, EC 4.1.3.42). Catalysed by 2-dehydro-3-deoxyphosphogluconate aldolase / (4S)-4-hydroxy-2-oxoglutarate aldolase: roselon_03072.
- N-Formylderivatives => Formate. 10-Formyltetrahydrofolate + H2O <=> Formate + Tetrahydrofolate (R00944, EC 3.5.1.10). Catalysed by formyltetrahydrofolate deformylase: roselon_03558.
- N-Formylderivatives => Formate. L-Formylkynurenine + H2O <=> Formate + L-Kynurenine (R01959, EC 3.5.1.9). Catalysed by arylformamidase: roselon_00999.
- meso-Tartaric acid <=> 2-Hydroxy-3-oxosuccinate. meso-Tartaric acid + NAD+ <=> 2-Hydroxy-3-oxosuccinate + NADH + H+ (R02545, EC 1.1.1.93). Catalysed by tartrate dehydrogenase/decarboxylase / D-malate dehydrogenase: roselon_02615.
- (R,R)-Tartaric acid <=> 2-Hydroxy-3-oxosuccinate. (R,R)-Tartaric acid + NAD+ <=> 2-Hydroxy-3-oxosuccinate + NADH + H+ (R06180, EC 1.1.1.93). Catalysed by tartrate dehydrogenase/decarboxylase / D-malate dehydrogenase: roselon_02615.

The pathway described above: Glyoxylate and dicarboxylate metabolism - Roseicyclus elongatus
KEGG pathway red00630
Class: Metabolism > Carbohydrate metabolism

## Modules complete in this genome
- Glycine cleavage system (M00621)
